Pathway: Thiamine metabolism - Dechloromonas aromatica
KEGG pathway dar00730
Organism: Dechloromonas aromatica (Prokaryotes > Bacteria > Betaproteobacteria > Dechloromonas)
Derived from the reference map by orthology, which does not show that the pathway is active here.
Class: Metabolism > Metabolism of cofactors and vitamins

## Thiamine biosynthesis, prokaryotes, AIR (+ DXP/tyrosine) => TMP/TPP (module M00127, partly present)
Step 1: Sulfur-carrier protein => Adenylyl-[sulfur-carrier protein]. Reaction R07459. No gene is listed for this step.
Step 2: Adenylyl-[sulfur-carrier protein] => Thiocarboxy-[sulfur-carrier protein]. Reaction R07461. No gene is listed for this step.
Step 3: New starting compound: L-Tyrosine => Iminoglycine. Reaction R10246. No gene is listed for this step.
Step 4: 1-Deoxy-D-xylulose 5-phosphate + Iminoglycine + Thiocarboxy-[sulfur-carrier protein] => 2-[(2R,5Z)-2-Carboxy-4-methylthiazol-5(2H)-ylidene]ethyl phosphate. 1-Deoxy-D-xylulose 5-phosphate + Iminoglycine + Thiocarboxy-[sulfur-carrier protein] <=> 2-[(2R,5Z)-2-Carboxy-4-methylthiazol-5(2H)-ylidene]ethyl phosphate + Sulfur-carrier protein + 2 H2O (R10247, EC 2.8.1.10). Catalysed by thiazole synthase: Daro_3861.
Step 5: 2-[(2R,5Z)-2-Carboxy-4-methylthiazol-5(2H)-ylidene]ethyl phosphate => 2-(2-Carboxy-4-methylthiazol-5-yl)ethyl phosphate. Reaction R09977. No gene is listed for this step.
Step 6: New starting compound: Aminoimidazole ribotide => 4-Amino-2-methyl-5-(phosphooxymethyl)pyrimidine. Aminoimidazole ribotide + S-Adenosyl-L-methionine <=> 4-Amino-2-methyl-5-(phosphooxymethyl)pyrimidine + 5'-Deoxyadenosine + L-Methionine + Formate + CO (R03472, EC 4.1.99.17). Catalysed by phosphomethylpyrimidine synthase: Daro_3921.
Step 7: 4-Amino-2-methyl-5-(phosphooxymethyl)pyrimidine => 4-Amino-5-hydroxymethyl-2-methylpyrimidine diphosphate. ATP + 4-Amino-2-methyl-5-(phosphooxymethyl)pyrimidine <=> ADP + 4-Amino-5-hydroxymethyl-2-methylpyrimidine diphosphate (R04509, EC 2.7.4.7). Catalysed by hydroxymethylpyrimidine/phosphomethylpyrimidine kinase: Daro_3900.
Step 8: 4-Amino-5-hydroxymethyl-2-methylpyrimidine diphosphate + 2-(2-Carboxy-4-methylthiazol-5-yl)ethyl phosphate => Thiamin monophosphate. 4-Amino-5-hydroxymethyl-2-methylpyrimidine diphosphate + 2-(2-Carboxy-4-methylthiazol-5-yl)ethyl phosphate <=> Thiamin monophosphate + Diphosphate + CO2 (R10712, EC 2.5.1.3). Catalysed by thiamine-phosphate pyrophosphorylase: Daro_3901.
Step 9: Thiamin monophosphate => Thiamin diphosphate. ATP + Thiamin monophosphate <=> ADP + Thiamin diphosphate (R00617, EC 2.7.4.16). Catalysed by thiamine-monophosphate kinase: Daro_3740.

## Thiamine salvage pathway, HMP/HET => TMP (module M00899, partly present)
Step 1: 5-(2-Hydroxyethyl)-4-methylthiazole => 4-Methyl-5-(2-phosphooxyethyl)thiazole. Reaction R04448. No gene is listed for this step.
Step 2: New starting compound: 4-Amino-5-hydroxymethyl-2-methylpyrimidine => 4-Amino-2-methyl-5-(phosphooxymethyl)pyrimidine. ATP + 4-Amino-5-hydroxymethyl-2-methylpyrimidine <=> ADP + 4-Amino-2-methyl-5-(phosphooxymethyl)pyrimidine (R03471, EC 2.7.1.49). Catalysed by hydroxymethylpyrimidine/phosphomethylpyrimidine kinase: Daro_3900.
Step 3: 4-Amino-2-methyl-5-(phosphooxymethyl)pyrimidine => 4-Amino-5-hydroxymethyl-2-methylpyrimidine diphosphate. Reaction R04509 (Daro_3900), as in step 7 of module M00127.
Step 4: 4-Amino-5-hydroxymethyl-2-methylpyrimidine diphosphate + 4-Methyl-5-(2-phosphooxyethyl)thiazole => Thiamin monophosphate. 4-Amino-5-hydroxymethyl-2-methylpyrimidine diphosphate + 4-Methyl-5-(2-phosphooxyethyl)thiazole <=> Diphosphate + Thiamin monophosphate (R03223, EC 2.5.1.3). Catalysed by thiamine-phosphate pyrophosphorylase: Daro_3901.

## Further reactions
Thiamin monophosphate => Thiamine. Thiamin monophosphate + H2O <=> Thiamine + Orthophosphate (R02135, EC 3.1.3.1, 3.1.3.100). Catalysed by alkaline phosphatase: Daro_3229; ribosome biogenesis GTPase / thiamine phosphate phosphatase: Daro_3004.
Thiamin diphosphate => Thiamin monophosphate. Thiamin diphosphate + H2O <=> Thiamin monophosphate + Orthophosphate (R00615, EC 3.6.1.-). Catalysed by ribosome biogenesis GTPase / thiamine phosphate phosphatase: Daro_3004.
Thiamin diphosphate => Thiamin triphosphate. Thiamin diphosphate + ADP <=> Thiamin triphosphate + AMP (R11319, EC 2.7.4.3). Catalysed by adenylate kinase: Daro_3205.
D-Glyceraldehyde 3-phosphate + Pyruvate => 1-Deoxy-D-xylulose 5-phosphate. Pyruvate + D-Glyceraldehyde 3-phosphate <=> 1-Deoxy-D-xylulose 5-phosphate + CO2 (R05636, EC 2.2.1.7). Catalysed by 1-deoxy-D-xylulose-5-phosphate synthase: Daro_3061.
[Enzyme]-cysteine + L-Cysteine => [Enzyme]-S-sulfanylcysteine. [Enzyme]-cysteine + L-Cysteine <=> [Enzyme]-S-sulfanylcysteine + L-Alanine (R07460, EC 2.8.1.7). Catalysed by cysteine desulfurase: Daro_1515, Daro_1949, Daro_1950.
